Base excision repair - Pseudaeromonas aegiceratis
KEGG pathway pagi03410
Organism: Pseudaeromonas aegiceratis (Prokaryotes > Bacteria > other Gammaproteobacteria > Pseudaeromonas)
Projected from a reference pathway through KEGG orthologs, so not all of it need apply to this organism.
Class: Genetic Information Processing > Replication and repair

Genes:
  nth (ABHF91_07135): (GenBank) endonuclease III [K10773; EC 3.2.2.-, 4.2.99.18]
  ung (ABHF91_05015): (GenBank) uracil-DNA glycosylase [K03648; EC 3.2.2.27]
  mutY (ABHF91_02680): (GenBank) A/G-specific adenine glycosylase [K03575; EC 3.2.2.31]
  mutM (ABHF91_00945): (GenBank) bifunctional DNA-formamidopyrimidine glycosylase/DNA-(apurinic or apyrimidinic site) lyase [K10563; EC 3.2.2.23, 4.2.99.18]
  ABHF91_00050: DNA-3-methyladenine glycosylase I [K01246; EC 3.2.2.20]
  xthA (ABHF91_12105): (GenBank) exodeoxyribonuclease III [K01142; EC 3.1.11.2]
  nfo (ABHF91_16855): (GenBank) deoxyribonuclease IV [K01151; EC 3.1.21.2]
  polA (ABHF91_16265): (GenBank) DNA polymerase I [K02335; EC 2.7.7.7]
  recJ (ABHF91_14155): (GenBank) single-stranded-DNA-specific exonuclease RecJ [K07462; EC 3.1.-.-]
  ligA (ABHF91_05005): (GenBank) NAD-dependent DNA ligase LigA [K01972; EC 6.5.1.2]
